MapMan bin: RNA biosynthesis > transcriptional regulation > transcriptional repression > transcriptional co-repressor (TPL/TPR)
Species: Triticum aestivum
Database: MapMan bin assignment (PLAZA 5.0)
Identifier: 15.5.51.1
Parent bin: RNA biosynthesis > transcriptional regulation > transcriptional repression

Genes assigned to this bin (9):
- LOC123060960 (protein TPR1)
- LOC123069556 (protein TPR1)
- LOC123078046 (protein TPR1)
- LOC123085314 (protein TPR3)
- LOC123092728 (protein TPR3)
- LOC123098023 (protein TPR3)
- LOC123147107 (protein TOPLESS-RELATED PROTEIN 2)
- LOC123157229 (protein TOPLESS-RELATED PROTEIN 2)
- LOC123168161 (protein TOPLESS-RELATED PROTEIN 2)
